Organism: Sphaerobacter thermophilus DSM 20745. Proteins placed by automatic annotation (unreviewed entries).

Member: D-alanine--D-alanine ligase (EC 6.3.2.4). Genes: ddl (Sthe_1990, D1C5A3)
  2 D-alanine + ATP = D-alanyl-D-alanine + ADP + phosphate + H(+) [RHEA:11224]
Member: UDP-N-acetylmuramate dehydrogenase (EC 1.3.1.98). Genes: murB (Sthe_1502, D1C3X0)
  UDP-N-acetyl-alpha-D-muramate + NADP(+) = UDP-N-acetyl-3-O-(1-carboxyvinyl)-alpha-D-glucosamine + NADPH + H(+) [RHEA:12248]
Member: UDP-N-acetylmuramoyl-L-alanine--D-glutamate ligase (EC 6.3.2.9). Genes: murD (Sthe_1993, D1C5A6)
  UDP-N-acetyl-alpha-D-muramoyl-L-alanine + D-glutamate + ATP = UDP-N-acetyl-alpha-D-muramoyl-L-alanyl-D-glutamate + ADP + phosphate + H(+) [RHEA:16429]
Member: UDP-N-acetylglucosamine 1-carboxyvinyltransferase (EC 2.5.1.7). Genes: murA (Sthe_1419, D1C3N7)
  phosphoenolpyruvate + UDP-N-acetyl-alpha-D-glucosamine = UDP-N-acetyl-3-O-(1-carboxyvinyl)-alpha-D-glucosamine + phosphate [RHEA:18681]
Member: UDP-N-acetylmuramate--L-alanine ligase (EC 6.3.2.8). Genes: murC (Sthe_1991, D1C5A4)
  UDP-N-acetyl-alpha-D-muramate + L-alanine + ATP = UDP-N-acetyl-alpha-D-muramoyl-L-alanine + ADP + phosphate + H(+) [RHEA:23372]
Member: UDP-N-acetylmuramoyl-tripeptide--D-alanyl-D-alanine ligase (EC 6.3.2.10). Genes: murF (Sthe_1995, D1C5A8)
  D-alanyl-D-alanine + UDP-N-acetyl-alpha-D-muramoyl-L-alanyl-gamma-D-glutamyl-meso-2,6-diaminopimelate + ATP = UDP-N-acetyl-alpha-D-muramoyl-L-alanyl-gamma-D-glutamyl-meso-2,6-diaminopimeloyl-D-alanyl-D-alanine + ADP + phosphate + H(+) [RHEA:28374]
Member: phospho-N-acetylmuramoyl-pentapeptide-transferase (EC 2.7.8.13). Genes: mraY (Sthe_1994, D1C5A7)
  UDP-N-acetyl-alpha-D-muramoyl-L-alanyl-gamma-D-glutamyl-meso-2,6-diaminopimeloyl-D-alanyl-D-alanine + di-trans,octa-cis-undecaprenyl phosphate = di-trans,octa-cis-undecaprenyl diphospho-N-acetyl-alpha-D-muramoyl-L-alanyl-D-glutamyl-meso-2,6-diaminopimeloyl-D-alanyl-D-alanine + UMP [RHEA:28386]
Member: undecaprenyldiphospho-muramoylpentapeptide beta-N-acetylglucosaminyltransferase (EC 2.4.1.227). Genes: murG (Sthe_0498, D1C119)
  di-trans,octa-cis-undecaprenyl diphospho-N-acetyl-alpha-D-muramoyl-L-alanyl-D-glutamyl-meso-2,6-diaminopimeloyl-D-alanyl-D-alanine + UDP-N-acetyl-alpha-D-glucosamine = di-trans,octa-cis-undecaprenyl diphospho-[N-acetyl-alpha-D-glucosaminyl-(1->4)]-N-acetyl-alpha-D-muramoyl-L-alanyl-D-glutamyl-meso-2,6-diaminopimeloyl-D-alanyl-D-alanine + UDP + H(+) [RHEA:31227]
Member: lipid II isoglutaminyl synthase (glutamine-hydrolyzing) (EC 6.3.5.13); glutaminase (EC 3.5.1.2). Genes: gatD (Sthe_0146, D1C647)
  beta-D-GlcNAc-(1->4)-Mur2Ac(oyl-L-Ala-gamma-D-Glu-L-Lys-D-Ala-D-Ala)-di-trans,octa-cis-undecaprenyl diphosphate + L-glutamine + ATP + H2O = beta-D-GlcNAc-(1->4)-Mur2Ac(oyl-L-Ala-D-isoglutaminyl-L-Lys-D-Ala-D-Ala)-di-trans,octa-cis-undecaprenyl diphosphate + L-glutamate + ADP + phosphate + H(+) [RHEA:57928]
  L-glutamine + H2O = L-glutamate + NH4(+) [RHEA:15889]
Member: lipid II isoglutaminyl synthase (glutamine-hydrolyzing) (EC 6.3.5.13). Genes: murT (Sthe_0145, D1C646)
  beta-D-GlcNAc-(1->4)-Mur2Ac(oyl-L-Ala-gamma-D-Glu-L-Lys-D-Ala-D-Ala)-di-trans,octa-cis-undecaprenyl diphosphate + L-glutamine + ATP + H2O = beta-D-GlcNAc-(1->4)-Mur2Ac(oyl-L-Ala-D-isoglutaminyl-L-Lys-D-Ala-D-Ala)-di-trans,octa-cis-undecaprenyl diphosphate + L-glutamate + ADP + phosphate + H(+) [RHEA:57928]
  beta-D-GlcNAc-(1->4)-Mur2Ac(oyl-L-Ala-gamma-D-O-P-Glu-L-Lys-D-Ala-D-Ala)-di-trans,octa-cis-undecaprenyl diphosphate + NH4(+) = beta-D-GlcNAc-(1->4)-Mur2Ac(oyl-L-Ala-D-isoglutaminyl-L-Lys-D-Ala-D-Ala)-di-trans,octa-cis-undecaprenyl diphosphate + phosphate + H(+) [RHEA:57932]
  beta-D-GlcNAc-(1->4)-Mur2Ac(oyl-L-Ala-gamma-D-Glu-L-Lys-D-Ala-D-Ala)-di-trans,octa-cis-undecaprenyl diphosphate + ATP = beta-D-GlcNAc-(1->4)-Mur2Ac(oyl-L-Ala-gamma-D-O-P-Glu-L-Lys-D-Ala-D-Ala)-di-trans,octa-cis-undecaprenyl diphosphate + ADP [RHEA:59488]
Other members. Genes: murJ (Sthe_1218, D1C336), murE (Sthe_1224, D1C342), murJ (Sthe_1752, D1C4L9), Sthe_1865 (D1C4Y1), Sthe_2100 (D1C5X6), Sthe_2559 (D1C831), Sthe_3471 (D1CAM7)

Pathway: peptidoglycan biosynthesis (cell wall biogenesis) in Sphaerobacter thermophilus DSM 20745.
